Pathway: Folate biosynthesis - Pseudomonas inefficax
KEGG pathway pix00790
Organism: Pseudomonas inefficax (Prokaryotes > Bacteria > other Gammaproteobacteria > Pseudomonas)
Projected from a reference pathway through KEGG orthologs, so not all of it need apply to this organism.
Only part of this genome's gene assignments is listed here.
Class: Metabolism > Metabolism of cofactors and vitamins

## PreQ1 biosynthesis, GTP => 7-Aminomethyl-7-deazaguanine (module M00988, complete in this genome)
1) GTP => Formamidopyrimidine nucleoside triphosphate. GTP + H2O <=> Formamidopyrimidine nucleoside triphosphate (R00428, EC 3.5.4.16). Catalysed by GTP cyclohydrolase IA: folE (RIN61_18630); GTP cyclohydrolase IB: folE2 (RIN61_11680).
2) Formamidopyrimidine nucleoside triphosphate => 2,5-Diaminopyrimidine nucleoside triphosphate. Formamidopyrimidine nucleoside triphosphate + H2O <=> 2,5-Diaminopyrimidine nucleoside triphosphate + Formate (R05046, EC 3.5.4.16). Catalysed by GTP cyclohydrolase IA: folE; GTP cyclohydrolase IB: folE2.
3) 2,5-Diaminopyrimidine nucleoside triphosphate <=> 2,5-Diamino-6-(5'-triphosphoryl-3',4'-trihydroxy-2'-oxopentyl)-amino-4-oxopyrimidine (R05048, EC 3.5.4.16). Catalysed by GTP cyclohydrolase IA: folE; GTP cyclohydrolase IB: folE2.
4) 2,5-Diamino-6-(5'-triphosphoryl-3',4'-trihydroxy-2'-oxopentyl)-amino-4-oxopyrimidine => 7,8-Dihydroneopterin 3'-triphosphate. 7,8-Dihydroneopterin 3'-triphosphate + H2O <=> 2,5-Diamino-6-(5'-triphosphoryl-3',4'-trihydroxy-2'-oxopentyl)-amino-4-oxopyrimidine (R04639, EC 3.5.4.16). Catalysed by GTP cyclohydrolase IA: folE; GTP cyclohydrolase IB: folE2.
5) 7,8-Dihydroneopterin 3'-triphosphate => 6-Carboxy-5,6,7,8-tetrahydropterin. 7,8-Dihydroneopterin 3'-triphosphate + H2O <=> 6-Carboxy-5,6,7,8-tetrahydropterin + Acetaldehyde + Triphosphate (R09959, EC 4.1.2.50). Catalysed by 6-pyruvoyltetrahydropterin/6-carboxytetrahydropterin synthase: queD (RIN61_20970).
6) 6-Carboxy-5,6,7,8-tetrahydropterin => 7-Carboxy-7-carbaguanine. 6-Carboxy-5,6,7,8-tetrahydropterin <=> 7-Carboxy-7-carbaguanine + Ammonia (R10002, EC 4.3.99.3). Catalysed by 7-carboxy-7-deazaguanine synthase: queE (RIN61_04995).
7) 7-Carboxy-7-carbaguanine => 7-Cyano-7-carbaguanine. 2 ATP + Ammonia + 7-Carboxy-7-carbaguanine <=> 2 AMP + 2 Diphosphate + 7-Cyano-7-carbaguanine (R09978, EC 6.3.4.20). Catalysed by 7-cyano-7-deazaguanine synthase: queC (RIN61_04990).
8) 7-Cyano-7-carbaguanine => 7-Aminomethyl-7-carbaguanine. 7-Aminomethyl-7-carbaguanine + 2 NADP+ <=> 7-Cyano-7-carbaguanine + 2 NADPH + 2 H+ (R07605, EC 1.7.1.13). Catalysed by 7-cyano-7-deazaguanine reductase: queF (RIN61_19960).

## Tetrahydrofolate biosynthesis, GTP => THF (module M00126, partly present)
1) GTP => Formamidopyrimidine nucleoside triphosphate. Reaction R00428 (folE, folE2), as in step 1 of module M00988.
2) Formamidopyrimidine nucleoside triphosphate => 2,5-Diaminopyrimidine nucleoside triphosphate. Reaction R05046 (folE, folE2), as in step 2 of module M00988.
3) 2,5-Diaminopyrimidine nucleoside triphosphate => 2,5-Diamino-6-(5'-triphosphoryl-3',4'-trihydroxy-2'-oxopentyl)-amino-4-oxopyrimidine. Reaction R05048 (folE, folE2), as in step 3 of module M00988.
4) 2,5-Diamino-6-(5'-triphosphoryl-3',4'-trihydroxy-2'-oxopentyl)-amino-4-oxopyrimidine => 7,8-Dihydroneopterin 3'-triphosphate. Reaction R04639 (folE, folE2), as in step 4 of module M00988.
5) 7,8-Dihydroneopterin 3'-triphosphate => Dihydroneopterin phosphate. Reaction R04638.
6) Dihydroneopterin phosphate => 7,8-Dihydroneopterin. Reaction R04621.
7) 7,8-Dihydroneopterin => 6-(Hydroxymethyl)-7,8-dihydropterin. 7,8-Dihydroneopterin <=> Glycolaldehyde + 6-(Hydroxymethyl)-7,8-dihydropterin (R03504, EC 4.1.2.25). Catalysed by 7,8-dihydroneopterin aldolase/epimerase/oxygenase: folB (RIN61_13790).
8) 6-(Hydroxymethyl)-7,8-dihydropterin => 6-Hydroxymethyl-7,8-dihydropterin diphosphate. ATP + 6-(Hydroxymethyl)-7,8-dihydropterin <=> AMP + 6-Hydroxymethyl-7,8-dihydropterin diphosphate (R03503, EC 2.7.6.3). Catalysed by 2-amino-4-hydroxy-6-hydroxymethyldihydropteridine diphosphokinase: folK (RIN61_07825), folK (RIN61_13795).
9) From the product of step 7: 6-(Hydroxymethyl)-7,8-dihydropterin => Dihydropteroate. 6-(Hydroxymethyl)-7,8-dihydropterin + 4-Aminobenzoate <=> Dihydropteroate + H2O (R03066, EC 2.5.1.15). Catalysed by dihydropteroate synthase: folP (RIN61_07935).
10) From the product of step 8: 6-Hydroxymethyl-7,8-dihydropterin diphosphate => Dihydropteroate. 6-Hydroxymethyl-7,8-dihydropterin diphosphate + 4-Aminobenzoate <=> Diphosphate + Dihydropteroate (R03067, EC 2.5.1.15). Catalysed by dihydropteroate synthase: folP.
11) Dihydropteroate => Dihydrofolate. ATP + Dihydropteroate + L-Glutamate <=> ADP + Orthophosphate + Dihydrofolate (R02237, EC 6.3.2.12, 6.3.2.17). Catalysed by dihydrofolate synthase / folylpolyglutamate synthase: folC (RIN61_19300).
12) Dihydrofolate <=> Tetrahydrofolate. Tetrahydrofolate + NAD+ <=> Dihydrofolate + NADH + H+ (R00936, EC 1.5.1.3). Catalysed by dihydromonapterin reductase / dihydrofolate reductase: folM (RIN61_07400). Alternatively: Tetrahydrofolate + NADP+ <=> Dihydrofolate + NADPH + H+ (R00939, EC 1.5.1.3). Catalysed by dihydromonapterin reductase / dihydrofolate reductase: folM.

## Further reactions
  GTP => 2,5-Diamino-6-(5-phospho-D-ribosylamino)pyrimidin-4(3H)-one. GTP + 4 H2O <=> Formate + 2,5-Diamino-6-(5-phospho-D-ribosylamino)pyrimidin-4(3H)-one + 2 Orthophosphate (R00425, EC 3.5.4.25). Catalysed by GTP cyclohydrolase II: ribA (RIN61_14485); 3,4-dihydroxy 2-butanone 4-phosphate synthase / GTP cyclohydrolase II: ribBA (RIN61_01555), ribBA (RIN61_14455).
  7,8-Dihydroneopterin 3'-triphosphate => 6-Pyruvoyltetrahydropterin. 7,8-Dihydroneopterin 3'-triphosphate <=> 6-Pyruvoyltetrahydropterin + Triphosphate (R04286, EC 4.2.3.12). Catalysed by 6-pyruvoyltetrahydropterin/6-carboxytetrahydropterin synthase: queD.
  (8S)-3',8-Cyclo-7,8-dihydroguanosine 5'-triphosphate => Precursor Z. (8S)-3',8-Cyclo-7,8-dihydroguanosine 5'-triphosphate + H2O <=> Precursor Z + Diphosphate (R11372, EC 4.6.1.17). Catalysed by cyclic pyranopterin monophosphate synthase: moaC (RIN61_07070).
  Precursor Z => Molybdopterin. Precursor Z + 2 Thiocarboxy-[sulfur-carrier protein] <=> Molybdopterin + 2 Sulfur-carrier protein (R09395, EC 2.8.1.12). Catalysed by molybdopterin synthase catalytic subunit: moaE (RIN61_07060).
  Molybdopterin => Adenylated molybdopterin. ATP + Molybdopterin <=> Diphosphate + Adenylated molybdopterin (R09726, EC 2.7.7.75). Catalysed by molybdopterin adenylyltransferase: moaB (RIN61_04815), moaB (RIN61_19770).
  7,8-Dihydroneopterin => 7,8-Dihydroxanthopterin. 7,8-Dihydroneopterin + Oxygen <=> 7,8-Dihydroxanthopterin + Formate + Glycolaldehyde (R11037, EC 1.13.11.81). Catalysed by 7,8-dihydroneopterin aldolase/epimerase/oxygenase: folB.
  7,8-Dihydroneopterin <=> 7,8-Dihydromonapterin (R11073, EC 5.1.99.8). Catalysed by 7,8-dihydroneopterin aldolase/epimerase/oxygenase: folB.
  7,8-Dihydromonapterin => 5,6,7,8-Tetrahydromonapterin. 5,6,7,8-Tetrahydromonapterin + NADP+ <=> 7,8-Dihydromonapterin + NADPH + H+ (R11019, EC 1.5.1.50). Catalysed by dihydromonapterin reductase / dihydrofolate reductase: folM.
  Tetrahydrofolate <=> THF-L-glutamate. ATP + Tetrahydrofolate + L-Glutamate <=> ADP + Orthophosphate + THF-L-glutamate (R00942, EC 6.3.2.17). Catalysed by dihydrofolate synthase / folylpolyglutamate synthase: folC.
  Tetrahydrobiopterin => 4a-Hydroxytetrahydrobiopterin. L-Phenylalanine + Tetrahydrobiopterin + Oxygen <=> L-Tyrosine + 4a-Hydroxytetrahydrobiopterin (R07211, EC 1.14.16.1). Catalysed by phenylalanine-4-hydroxylase: phhA (RIN61_04170).
  Molybdoenzyme molybdenum cofactor => Guanylyl molybdenum cofactor. Molybdoenzyme molybdenum cofactor + GTP <=> Guanylyl molybdenum cofactor + Diphosphate (R11581, EC 2.7.7.77). Catalysed by molybdenum cofactor guanylyltransferase: mobA (RIN61_26550).
  Chorismate => 4-Amino-4-deoxychorismate. Chorismate + L-Glutamine <=> 4-Amino-4-deoxychorismate + L-Glutamate (R01716, EC 2.6.1.85). Catalysed by para-aminobenzoate synthetase component I: pabB (RIN61_20905).
  4-Amino-4-deoxychorismate => 4-Aminobenzoate. 4-Amino-4-deoxychorismate <=> 4-Aminobenzoate + Pyruvate (R05553, EC 4.1.3.38). Catalysed by 4-amino-4-deoxychorismate lyase: pabC (RIN61_19115).
  THF-polyglutamate <=> THF-polyglutamate. ATP + THF-polyglutamate(n) + L-Glutamate <=> ADP + Orthophosphate + THF-polyglutamate(n+1) (R04241, EC 6.3.2.17). Catalysed by dihydrofolate synthase / folylpolyglutamate synthase: folC.

## Modules complete in this genome
  PreQ1 biosynthesis, GTP => 7-Aminomethyl-7-deazaguanine (M00988)
